Histidine biosynthesis in Desulfomicrobium baculatum DSM 4028

Genome GCF_000023225.1 (Thermodesulfobacteriota); 10 of 11 orthologous groups present.

- PrsA, Phosphoribosylpyrophosphate synthetase (COG0462; EC 2.7.6.1): DBAC_RS03455 (WP_043811625.1, 311 aa)
  D-ribose 5-phosphate + ATP = 5-phospho-alpha-D-ribose 1-diphosphate + AMP + H(+)
- HisG, ATP phosphoribosyltransferase (COG0040; EC 2.4.2.17): DBAC_RS15455 (WP_015775251.1, 293 aa)
  1-(5-phospho-beta-D-ribosyl)-ATP + diphosphate = 5-phospho-alpha-D-ribose 1-diphosphate + ATP
- HisI1, Phosphoribosyl-AMP cyclohydrolase (COG0139; EC 3.5.4.19): DBAC_RS15460 (WP_015775252.1, 125 aa)
  1-(5-phospho-beta-D-ribosyl)-5'-AMP + H2O = 1-(5-phospho-beta-D-ribosyl)-5-[(5-phospho-beta-D-ribosylamino)methylideneamino]imidazole-4-carboxamide
- HisA, Phosphoribosylformimino-5-aminoimidazole carboxamide ribonucleotide (ProFAR) isomerase (COG0106; EC 5.3.1.16): DBAC_RS12470 (WP_015774659.1, 243 aa)
  1-(5-phospho-beta-D-ribosyl)-5-[(5-phospho-beta-D-ribosylamino)methylideneamino]imidazole-4-carboxamide = 5-[(5-phospho-1-deoxy-D-ribulos-1-ylimino)methylamino]-1-(5-phospho-beta-D-ribosyl)imidazole-4-carboxamide
- HisF, Imidazole glycerol-phosphate, synthase subunit (COG0107; EC 4.3.2.10): DBAC_RS17425 (WP_015775639.1, 259 aa)
  5-[(5-phospho-1-deoxy-D-ribulos-1-ylimino)methylamino]-1-(5-phospho-beta-D-ribosyl)imidazole-4-carboxamide + L-glutamine = D-erythro-1-(imidazol-4-yl)glycerol 3-phosphate + 5-amino-1-(5-phospho-beta-D-ribosyl)imidazole-4-carboxamide + L-glutamate + H(+)
- HisH, Imidazole glycerol-phosphate synthase, glutamine amidotransferase subunit (COG0118; EC 4.3.2.10): DBAC_RS17430 (WP_015775640.1, 213 aa)
  5-[(5-phospho-1-deoxy-D-ribulos-1-ylimino)methylamino]-1-(5-phospho-beta-D-ribosyl)imidazole-4-carboxamide + L-glutamine = D-erythro-1-(imidazol-4-yl)glycerol 3-phosphate + 5-amino-1-(5-phospho-beta-D-ribosyl)imidazole-4-carboxamide + L-glutamate + H(+)
- HisB2, Imidazole glycerol-phosphate dehydratase (COG0131; EC 4.2.1.19): DBAC_RS12480 (WP_015774661.1, 196 aa)
  D-erythro-1-(imidazol-4-yl)glycerol 3-phosphate = 3-(imidazol-4-yl)-2-oxopropyl phosphate + H2O
- HisB1/GmhB, Histidinol phosphatase, HAD superfamily (COG0241; EC 3.1.3.15): DBAC_RS12560 (WP_015774678.1, 204 aa)
  L-histidinol phosphate + H2O = L-histidinol + phosphate
- HIS2, Histidinol phosphatase, PHP family (COG1387; EC 3.1.3.15): DBAC_RS03015 (WP_015772808.1, 217 aa), DBAC_RS17130 (WP_015775582.1, 284 aa)
  L-histidinol phosphate + H2O = L-histidinol + phosphate
- HisD, Histidinol dehydrogenase (COG0141; EC 1.1.1.23): DBAC_RS01620 (WP_012805521.1, 436 aa)
  L-histidinol + 2 NAD(+) + H2O = L-histidine + 2 NADH + 3 H(+)
Not found in this genome: HisI2 (COG0140)
